A KEGG organism pathway
Organism: Streptococcus thermophilus MN-ZLW-002 (Prokaryotes > Bacteria > Bacilli > Streptococcus)
Genes are placed on KEGG's reference pathway by orthology. The organism may not use every step.

Genes:
* Y1U_C1496: DNA polymerase III epsilon subunit [K02342; EC 2.7.7.7]
* Y1U_C1101: DNA polymeraDNA polymerase III alphase III alpha subunit [K02337; EC 2.7.7.7]
* Y1U_C0060: DNA polymerase III PolC [K03763; EC 2.7.7.7]
* Y1U_C1077: DNA polymerase III subunits gamma and tau [K02343; EC 2.7.7.7]
* Y1U_C0472: DNA polymerase III, delta prime subunit [K02341; EC 2.7.7.7]
* Y1U_C0688: DNA polymerase III delta subunit [K02340; EC 2.7.7.7]
* Y1U_C0002: DNA polymerase III subunit beta [K02338; EC 2.7.7.7]
* Y1U_C1884: replicative DNA helicase [K02314; EC 5.6.2.3]
* Y1U_C1383: DNA primase [K02316; EC 2.7.7.101]
* Y1U_C1729: single-stranded DNA-binding protein [K03111]
* Y1U_C1639: single-stranded DNA-binding protein [K03111]
* Y1U_C0978: Ribonuclease HII [K03470; EC 3.1.26.4]
* Y1U_C1652: ribonuclease HIII [K03471; EC 3.1.26.4]
* Y1U_C1648: DNA polymerase I [K02335; EC 2.7.7.7]
* Y1U_C1448: DNA ligase [K01972; EC 6.5.1.2]

This pathway is DNA replication - Streptococcus thermophilus MN-ZLW-002.
KEGG pathway stw03030
Class: Genetic Information Processing > Replication and repair
